Acarbose and validamycin biosynthesis - Aerosticca soli
KEGG pathway rbd00525
Organism: Aerosticca soli (Prokaryotes > Bacteria > other Gammaproteobacteria > Aerosticca)
Genes are placed on KEGG's reference pathway by orthology. The organism may not use every step.
Only part of this genome's gene assignments is listed here.
Class: Metabolism > Biosynthesis of other secondary metabolites

Reactions
* D-Glucose 1-phosphate => dTDP-glucose. dTTP + D-Glucose 1-phosphate <=> Diphosphate + dTDP-glucose (R02328, EC 2.7.7.24). Catalysed by glucose-1-phosphate thymidylyltransferase: ALSL_0200.
* dTDP-glucose => dTDP-4-oxo-6-deoxy-D-glucose. dTDP-glucose <=> dTDP-4-oxo-6-deoxy-D-glucose + H2O (R06513, EC 4.2.1.46). Catalysed by dTDP-glucose 4,6-dehydratase: ALSL_0201.
